Detoxification

Organism: Phaseolus vulgaris
Source: Plant Reactome R-PVU-9613003

Inferred computationally, by protein orthology, from the curated rice pathway; names of forms and residue numbers follow that pathway's proteins.

Part of: Metabolism and regulation
Sub-pathways:
- Reactive oxygen species (ROS) homeostasis

Genes (sub-pathways included) (12): APX1, CSD1, CSD2, FSD2, FSD3, LOC137811451, LOC137812682, LOC137821378, LOC137822634, LOC137830030, PHAVU_007G1354001g, RBOHB
Oryza sativa Japonica Group genes: CPK13, CPK5, RBOHE, RBOHF